EMBL GEMs Lactobacillus paralimentarius DSM 13961 JCM 10707: Methionine Metabolism
Organism: Lactobacillus paralimentarius DSM 13961 JCM 10707
17 reactions and 7 genes.
The model file names no subsystems; reactions are grouped by the subsystem or pathway that their identifiers have in BiGG, VMH, KEGG or MetaCyc, so a group may be only a fragment of its pathway.

1. S-adenosylhomocysteine nucleosidase (AHCYSNS), EC 3.2.2.9
   S-Adenosyl-L-homocysteine + H2O -> Adenine + S-Ribosyl-L-homocysteine  (cytosol)
   Genes: WP_054643635.1

2. Homoserine O trans acetylase (HSERTA), EC 2.3.1.31
   Acetyl-CoA + L-Homoserine <-> CoA + O Acetyl L homoserine  (cytosol)
   Genes: WP_056968187.1

3. O acetylhomoserine  thiol  lyase (AHSERL2), EC 2.5.1.49
   Hydrogen sulfide + O Acetyl L homoserine -> Acetate + H+ + L-Homocysteine  (cytosol)
   Genes: WP_054641958.1

4. Cystathionine beta synthase (CYSTS), EC 4.2.1.22
   L-Homocysteine + L-Serine -> L-Cystathionine + H2O  (cytosol)

5. Cystathionine g lyase (CYSTGL), EC 4.4.1.1
   L-Cystathionine + H2O -> 2-Oxobutanoate + L-Cysteine + Ammonium  (cytosol)
   Genes: WP_054641958.1

6. Metb1 (METB1), EC 2.5.1.48
   L-Cysteine + O Acetyl L homoserine -> Acetate + L-Cystathionine + H+  (cytosol)
   Genes: WP_054641958.1

7. Cystathionine b-lyase (CYSTL), EC 4.4.1.8
   L-Cystathionine + H2O -> L-Homocysteine + Ammonium + Pyruvate  (cytosol)
   Genes: WP_054641958.1 or WP_056967607.1 or WP_056967744.1

8. METS (METS_1), EC 2.1.1.13
   5-Methyltetrahydrofolate + L-Homocysteine -> L-Methionine + 5,6,7,8-Tetrahydrofolate  (cytosol)

9. Methionine adenosyltransferase (METAT), EC 2.5.1.6
   ATP + H2O + L-Methionine -> S-Adenosyl-L-methionine + Phosphate + Diphosphate  (cytosol)
   Genes: WP_056968353.1

10. Methionine oxidation (spontaneous) (METOX1s)
   Hydrogen peroxide + L-Methionine -> H2O + L-Methionine Sulfoxide  (cytosol)
   Genes: none (spontaneous)

11. L-methionine-S-oxide reductase (METSOXR1), EC 1.8.4.14
   L-Methionine Sulfoxide + Reduced thioredoxin -> H2O + L-Methionine + Oxidized thioredoxin  (cytosol)
   Genes: WP_054642134.1

12. Methionine oxidation 2 (spontaneous) (METOX2s)
   Hydrogen peroxide + L-Methionine -> H2O + L-methionine-R-sulfoxide  (cytosol)
   Genes: none (spontaneous)

13. L-methionine-R-sulfoxide reductase (METSOXR2), EC 1.8.4.14
   L-methionine-R-sulfoxide + Reduced thioredoxin -> H2O + L-Methionine + Oxidized thioredoxin  (cytosol)
   Genes: WP_054642134.1

14. O-succinylhomoserine lyase (L-cysteine) (SHSL1), EC 2.5.1.48
   L-Cysteine + O-Succinyl-L-homoserine -> L-Cystathionine + H+ + Succinate  (cytosol)
   Genes: WP_054641958.1

15. Homoserine O-succinyltransferase (HSST), EC 2.3.1.46
   L-Homoserine + Succinyl-CoA -> CoA + O-Succinyl-L-homoserine  (cytosol)
   Genes: WP_056968187.1

16. O-succinylhomoserine lyase (H2S) (SHSL2r), EC 2.5.1.48
   Hydrogen sulfide + O-Succinyl-L-homoserine -> H+ + L-Homocysteine + Succinate  (cytosol)
   Genes: WP_054641958.1

17. O succinylhomoserine lyase  elimination   reversible (SHSL4r), EC 4.2.99.9
   H2O + O-Succinyl-L-homoserine -> 2-Oxobutanoate + H+ + Ammonium + Succinate  (cytosol)
   Genes: WP_054641958.1